One subsystem of Gut microbiome atlas model msp_1091, a genome-scale metabolic model of unclassified Evtepia (metagenomic species pangenome msp_1091): 5 reactions.
The model file names no subsystems; reactions are grouped by the subsystem or pathway that their identifiers have in BiGG, VMH, KEGG or MetaCyc, so a group may be only a fragment of its pathway.

- ATP + Pyruvate + H2CO3 <=> ADP + Phosphate + Oxaloacetate + H+ in the cytosol. Pyruvate:carbon-dioxide ligase (ADP-forming) (EC 6.4.1.1), no gene assigned.
- H2O + Acetyl-CoA + Oxaloacetate => CoA + H+ + Citrate in the cytosol. Citrate oxaloacetate-lyase ((pro-3S)-CH2COO- -> acetyl-CoA) (EC 2.3.3.1, 2.3.3.3, 4.1.3.7), no gene assigned.
- Citrate <=> H2O + cis-Aconitate in the cytosol. citrate hydro-lyase (EC 4.2.1.3, 4.2.1.4), no gene assigned.
- Isocitrate <=> H2O + cis-Aconitate in the cytosol. isocitrate hydro-lyase (EC 4.2.1.3), no gene assigned.
- CoA + 2-Oxoglutarate + 2 Oxidizedferredoxin => CO2 + 2 H+ + Succinyl-CoA + 2 Reducedferredoxin in the cytosol. 2-oxoglutarate:ferredoxin oxidoreductase (decarboxylating) (EC 1.2.7.3), no gene assigned.

Subsystem: Citrate cycle (TCA cycle)